ethanol degradation II

Organism: Capsicum annuum
Source: CannuumCyc enzyme list, placed on PMN pathways by enzyme name (computationally predicted pathway/genome database)

Steps:
1. ethanol + NAD+ <=> acetaldehyde + NADH + H+ (EC 1.1.1.1; ALCOHOL-DEHYDROG-RXN)
   enzyme: alcohol dehydrogenase, encoded by CA11g20330, CA12g10130, CA12g18000, CA01g00180, CA02g01500, CA04g10490, CA04g13110, CA04g15760, CA04g15770, CA04g22510, CA06g05620, CA06g10980, CA06g10990, CA06g20670, CA09g09900
2. acetaldehyde + H2O + NAD+ => acetate + NADH + 2 H+ (EC 1.2.1.3; RXN66-3)
   no enzyme is linked to this step in the database
3. coenzyme A + acetate + ATP <=> acetyl-CoA + diphosphate + AMP (EC 6.2.1.1; ACETATE--COA-LIGASE-RXN)
   enzyme: acetyl-CoA synthetase (AMP-forming), encoded by CA12g21320, CA12g22910, CA01g14120, CA00g62980, CA02g31400, CA02g31410, CA03g29240

Genes (22): CA11g20330, CA12g10130, CA12g18000, CA01g00180, CA02g01500, CA04g10490, CA04g13110, CA04g15760, CA04g15770, CA04g22510, CA06g05620, CA06g10980, CA06g10990, CA06g20670, CA09g09900, CA12g21320, CA12g22910, CA01g14120, CA00g62980, CA02g31400, CA02g31410, CA03g29240

Identifier: PWY66-21
Pathway class: Ethanol Degradation
Evidence in the reference record: computational

Summary (from the reference record of this pathway):
Trees, unlike herbaceous and lower plants, seem to have constitutively high levels of alcohol dehydrogenase activity in their leaves. Ethanol, the substrate for this enzyme, has been detected in the xylem sap of poplar [PMID 16666209], and ethanol levels in the transpiration stream may rise after fermentation occurs in flooded roots. Trees may use alcohol dehydrogenase-dependent oxidative ethanol degradation to recover the carbon and energy that are invested in ethanol production [PMID 12231807]. There is good evidence for the existence of this pathway in poplar. First of all, when radiolabeled ethanol is applied to exised leaves, labeled acetate is produced [PMID 12231807]. This could be achieved using alcohol dehydrogenase (depicted in this pathway) or catalase as shown in ethanol degradation IV. Alcohol dehydrogenase activity can be detected in poplar leaves, stems, and roots [PMID 16665586, 16666209], indicating that this version of the pathway is likely to exist. In humans, this ethanol degradation pathway begins with conversion of ethanol to acetaldehyde by cytosolic alcohol dehydrogenase. The resulting acetaldehyde passes into the mitochondrial compartment where it is converted to acetate (by mitochondrial aldehyde dehydrogenase).. Plants have both cytosolic and mitochondrial aldehyde dehydrogenases [PMID 16656475] and it is not clear what subcellular movements of intermediate compounds occur in poplar. Experimental support for the last step in this pathway has also been obtained. Labeled TCA cycle intermediates can be identified during ethanol feeding experiments, which is consistent with the labeled acetate being converted to acetyl-CoA and then fed into primary metabolism [PMID 12231807]. Four distinct human ethanol degradation pathways have been described - three oxidative pathways and one nonoxidative pathway (see MetaCyc). The exact set of ethanol degradation mechanisms present in poplar trees have not yet been determined.
